MapMan bin: Chromatin organisation > post-translational histone modification > histone deacetylation > HD1 histone deacetylase family > class-III histone deacetylase
Species: Brassica rapa
Database: MapMan bin assignment (PLAZA 5.0)
Identifier: 12.3.2.1.3
Parent bin: Chromatin organisation > post-translational histone modification > histone deacetylation > HD1 histone deacetylase family

Genes assigned to this bin (1):
- BraA06t26580Z
